A KEGG organism pathway
Organism: Planctellipticum variicoloris (Prokaryotes > Bacteria > Planctomycetota > Planctellipticum)
Projected from a reference pathway through KEGG orthologs, so not all of it need apply to this organism.

Reaction sequence 1:
(1) UDP-glucose => UDP-glucuronate. UDP-glucose + H2O + 2 NAD+ <=> UDP-glucuronate + 2 NADH + 2 H+ (R00286, EC 1.1.1.22). Catalysed by UDPglucose 6-dehydrogenase: SH412_002361.
(2) UDP-glucuronate <=> UDP-D-galacturonate (R01385, EC 5.1.3.6). Catalysed by UDP-glucuronate 4-epimerase: SH412_002362.

Further reactions:
  L-Gulonate <=> L-Gulono-1,4-lactone. L-Gulono-1,4-lactone + H2O <=> L-Gulonate (R02933, EC 3.1.1.17). Catalysed by gluconolactonase: SH412_000029, SH412_000110, SH412_000143, SH412_002079, SH412_005574, SH412_005658.
  L-Ribulose 5-phosphate <=> D-Xylulose 5-phosphate (R05850, EC 5.1.3.4). Catalysed by L-ribulose-5-phosphate 4-epimerase: SH412_003112.
  D-Glucuronolactone <=> D-Glucarate. D-Glucuronolactone + NAD+ + 2 H2O <=> D-Glucarate + NADH + H+ (R02957, EC 1.2.1.3). Catalysed by aldehyde dehydrogenase (NAD+): SH412_004133, SH412_004626.
  2,5-Dioxopentanoate <=> 2-Oxoglutarate. 2,5-Dioxopentanoate + NADP+ + H2O <=> 2-Oxoglutarate + NADPH + H+ (R00264, EC 1.2.1.26, 1.2.1.3). Catalysed by aldehyde dehydrogenase (NAD+): SH412_004133, SH412_004626; 2,5-dioxopentanoate dehydrogenase: SH412_000632.
  5-Dehydro-4-deoxy-D-glucarate <=> 2-Hydroxy-3-oxopropanoate + Pyruvate. 5-Dehydro-4-deoxy-D-glucarate <=> Pyruvate + 2-Hydroxy-3-oxopropanoate (R02754, EC 4.1.2.20). Catalysed by 2-dehydro-3-deoxyglucarate aldolase: SH412_001945.
  2-Hydroxy-3-oxopropanoate + Pyruvate <=> 2-Dehydro-3-deoxy-D-glucarate (R03277, EC 4.1.2.20). Catalysed by 2-dehydro-3-deoxyglucarate aldolase: SH412_001945.
  D-Galactaro-1,4-lactone <=> 5-Dehydro-4-deoxy-D-glucarate (R10847, EC 5.5.1.27). Catalysed by D-galactarolactone cycloisomerase: SH412_002952.
  2-Dehydro-3-deoxy-D-xylonate <=> 2,5-Dioxopentanoate. 2-Dehydro-3-deoxy-D-xylonate <=> 2,5-Dioxopentanoate + H2O (R09186, EC 4.2.1.141). Catalysed by 2-dehydro-3-deoxy-D-arabinonate dehydratase: SH412_000225.

Name of this pathway: Ascorbate and aldarate metabolism - Planctellipticum variicoloris
KEGG pathway pvar00053
Class: Metabolism > Carbohydrate metabolism

Modules complete in this genome:
  UDP-GlcA/GalA biosynthesis, UDP-Glc => UDP-GlcA => UDP-GalA (M00999)
